Oxidative phosphorylation - Segatella bryantii
KEGG pathway pby00190
Organism: Segatella bryantii (Prokaryotes > Bacteria > Bacteroidota > Segatella)
Genes are placed on KEGG's reference pathway by orthology. The organism may not use every step.
Only part of this genome's gene assignments is listed here.
Class: Metabolism > Energy metabolism

[Reactions]
* Succinate + Quinone => Fumarate + Hydroquinone. Quinone + Succinate <=> Hydroquinone + Fumarate (R02164, EC 1.3.5.1). Catalysed by succinate dehydrogenase flavoprotein subunit: L6471_14035; succinate dehydrogenase iron-sulfur subunit: L6471_14030; succinate dehydrogenase cytochrome b subunit: L6471_14040.
* Ubiquinone + NADH + H+ => Ubiquinol + NAD+. Ubiquinone + NADH + H+ + 4 H+ <=> Ubiquinol + NAD+ + 4 H+ (R11945, EC 7.1.1.2). Catalysed by NADH-quinone oxidoreductase subunit A: L6471_06515; NADH-quinone oxidoreductase subunit B: L6471_06520; NADH-quinone oxidoreductase subunit H: nuoH (L6471_06530); NADH-quinone oxidoreductase subunit I: L6471_06535; NADH-quinone oxidoreductase subunit J: L6471_06540; NADH-quinone oxidoreductase subunit K: nuoK (L6471_06545); NADH-quinone oxidoreductase subunit L: L6471_06550; NADH-quinone oxidoreductase subunit M: L6471_06555; NADH-quinone oxidoreductase subunit N: L6471_06560; NADH-quinone oxidoreductase subunit C/D: L6471_06525.

[Other genes on the map]
* atpB (L6471_07095): F-type H+-transporting ATPase subunit a [K02108]
* atpF (L6471_07105): F-type H+-transporting ATPase subunit b [K02109]
* atpE (L6471_07100): F-type H+-transporting ATPase subunit c [K02110]
* atpA (L6471_07115): F0F1 ATP synthase subunit alpha [K02111; EC 7.1.2.2, 7.2.2.1]
* atpD (L6471_07080): F0F1 ATP synthase subunit beta [K02112; EC 7.1.2.2, 7.2.2.1]
* atpC (L6471_07085): F-type H+-transporting ATPase subunit epsilon [K02114]
* L6471_03165: DHH family phosphoesterase [K15986; EC 3.6.1.1]

[Modules complete in this genome]
* F-type ATPase, prokaryotes and chloroplasts (M00157)
